Organism: Schaedlerella arabinosiphila. Proteins placed by automatic annotation (unreviewed entries).

Sub-pathway: 2-amino-4-hydroxy-6-hydroxymethyl-7,8-dihydropteridine diphosphate from 7,8-dihydroneopterin triphosphate
Step 4 of 4: 2-amino-4-hydroxy-6-hydroxymethyldihydropteridine diphosphokinase (EC 2.7.6.3); dihydroneopterin aldolase (EC 4.1.2.25). Genes: folK (EBB54_10495, N2AT31)
  6-hydroxymethyl-7,8-dihydropterin + ATP = (7,8-dihydropterin-6-yl)methyl diphosphate + AMP + H(+) [RHEA:11412]
  7,8-dihydroneopterin = 6-hydroxymethyl-7,8-dihydropterin + glycolaldehyde [RHEA:10540]

Sub-pathway: 7,8-dihydrofolate from 2-amino-4-hydroxy-6-hydroxymethyl-7,8-dihydropteridine diphosphate and 4-aminobenzoate
Step 1 of 2: dihydropteroate synthase (EC 2.5.1.15). Genes: folP (EBB54_10500, A0A426DG64)
  (7,8-dihydropterin-6-yl)methyl diphosphate + 4-aminobenzoate = 7,8-dihydropteroate + diphosphate [RHEA:19949]

Sub-pathway: 5,6,7,8-tetrahydrofolate from 7,8-dihydrofolate
Step 1 of 1: dihydrofolate reductase (EC 1.5.1.3). Genes: EBB54_08875 (A0A426DFC8)
  (6S)-5,6,7,8-tetrahydrofolate + NADP(+) = 7,8-dihydrofolate + NADPH + H(+) [RHEA:15009]

Pathway: tetrahydrofolate biosynthesis (cofactor biosynthesis) in Schaedlerella arabinosiphila.
